Organism: Singulisphaera acidiphila DSM 18658. Proteins placed by automatic annotation (unreviewed entries).

Sub-pathway: ADP-L-glycero-beta-D-manno-heptose from D-glycero-beta-D-manno-heptose 7-phosphate
Step 1 of 4: D-glycero-beta-D-manno-heptose-7-phosphate kinase (EC 2.7.1.167); D-glycero-beta-D-manno-heptose 1-phosphate adenylyltransferase (EC 2.7.7.70). Genes: hldE (Sinac_6232, L0DNC6)
  D-glycero-beta-D-manno-heptose 7-phosphate + ATP = D-glycero-beta-D-manno-heptose 1,7-bisphosphate + ADP + H(+) [RHEA:27473]
  D-glycero-beta-D-manno-heptose 1-phosphate + ATP + H(+) = ADP-D-glycero-beta-D-manno-heptose + diphosphate [RHEA:27465]
Step 4 of 4: ADP-glyceromanno-heptose 6-epimerase (EC 5.1.3.20). Genes: hldD (Sinac_4927, L0DJS1)
  ADP-D-glycero-beta-D-manno-heptose = ADP-L-glycero-beta-D-manno-heptose [RHEA:17577]

Pathway: ADP-L-glycero-beta-D-manno-heptose biosynthesis (nucleotide-sugar biosynthesis) in Singulisphaera acidiphila DSM 18658.
